EMBL GEMs Niveispirillum irakense DSM 11586: PHAs Metabolism
Organism: Niveispirillum irakense DSM 11586
14 reactions and 2 genes.
The model file names no subsystems; reactions are grouped by the subsystem or pathway that their identifiers have in BiGG, VMH, KEGG or MetaCyc, so a group may be only a fragment of its pathway.

1. DPHAPC100
   CoA + C10:0-Medium-chain length Polyhydroxyalkanoate. → (R)-Hydroxydecanoyl-CoA + Medium-chain length Polyhydroxyalkanoate growing.  (cytosol)
   Genes: WP_029012157.1

2. PHAPC100
   (R)-Hydroxydecanoyl-CoA + Medium-chain length Polyhydroxyalkanoate growing. → CoA + C10:0-Medium-chain length Polyhydroxyalkanoate.  (cytosol)
   Genes: WP_029014613.1

3. PHAPC120
   (R)-3-Hydroxydodecanoyl-CoA + Medium-chain length Polyhydroxyalkanoate growing. → CoA + C12:0-Medium-chain length Polyhydroxyalkanoate.  (cytosol)
   Genes: WP_029014613.1

4. DPHAPC120
   CoA + C12:0-Medium-chain length Polyhydroxyalkanoate. → (R)-3-Hydroxydodecanoyl-CoA + Medium-chain length Polyhydroxyalkanoate growing.  (cytosol)
   Genes: WP_029012157.1

5. PHAPC121
   (R)-Hydroxydodecanoyl-5-en-CoA + Medium-chain length Polyhydroxyalkanoate growing. → CoA + C12:1-Medium-chain length Polyhydroxyalkanoate.  (cytosol)
   Genes: WP_029014613.1

6. DPHAPC121
   CoA + C12:1-Medium-chain length Polyhydroxyalkanoate. → (R)-Hydroxydodecanoyl-5-en-CoA + Medium-chain length Polyhydroxyalkanoate growing.  (cytosol)
   Genes: WP_029012157.1

7. PHAPC140
   (R)-3-hydroxytetradecanoyl-coa + Medium-chain length Polyhydroxyalkanoate growing. → CoA + C14:0-Medium-chain length Polyhydroxyalkanoate.  (cytosol)
   Genes: WP_029014613.1

8. DPHAPC140
   CoA + C14:0-Medium-chain length Polyhydroxyalkanoate. → (R)-3-hydroxytetradecanoyl-coa + Medium-chain length Polyhydroxyalkanoate growing.  (cytosol)
   Genes: WP_029012157.1

9. PHAPC141
   (R)-3-hydroxy-cis-myristol-7-eoyl-CoA + Medium-chain length Polyhydroxyalkanoate growing. → CoA + C14:1-Medium-chain length Polyhydroxyalkanoate.  (cytosol)
   Genes: WP_029014613.1

10. DPHAPC141
   CoA + C14:1-Medium-chain length Polyhydroxyalkanoate. → (R)-3-hydroxy-cis-myristol-7-eoyl-CoA + Medium-chain length Polyhydroxyalkanoate growing.  (cytosol)
   Genes: WP_029012157.1

11. PHAPC60
   (R)-Hydroxyhexanoyl-CoA + Medium-chain length Polyhydroxyalkanoate growing. → CoA + C6:0-Medium-chain length Polyhydroxyalkanoate  (cytosol)
   Genes: WP_029014613.1

12. DPHAPC60
   CoA + C6:0-Medium-chain length Polyhydroxyalkanoate → (R)-Hydroxyhexanoyl-CoA + Medium-chain length Polyhydroxyalkanoate growing.  (cytosol)
   Genes: WP_029012157.1

13. PHAPC80
   (R)-Hydroxyoctanoyl-CoA + Medium-chain length Polyhydroxyalkanoate growing. → CoA + C8:0-Medium-chain length Polyhydroxyalkanoate.  (cytosol)
   Genes: WP_029014613.1

14. DPHAPC80
   CoA + C8:0-Medium-chain length Polyhydroxyalkanoate. → (R)-Hydroxyoctanoyl-CoA + Medium-chain length Polyhydroxyalkanoate growing.  (cytosol)
   Genes: WP_029012157.1